A KEGG organism pathway
Organism: Allomuricauda ruestringensis (Prokaryotes > Bacteria > Bacteroidota > Flagellimonas)
The steps and any description are KEGG's general ones. This genome's genes are matched to them by orthology.

## Genes
* Murru_2287: peptidase M15D vanX D-ala-D-ala dipeptidase [K08641; EC 3.4.13.22]
* Murru_2125: D-alanine--D-alanine ligase [K01921; EC 6.3.2.4]
* Murru_1249: Alanine racemase [K01775; EC 5.1.1.1]
* Murru_0738: UDP-N-acetylmuramoylalanyl-D-glutamyl-2,6-diaminopimelate/D-alanyl-D-alanylligase [K01929; EC 6.3.2.10]
* Murru_2012: Phospho-N-acetylmuramoyl-pentapeptide-transferase [K01000; EC 2.7.8.13]
* Murru_2015: UDP-N-acetylglucosamine--N-acetylmuramyl-(pentapeptide) pyrophosphoryl-undecaprenol N-acetylglucosamine transferase [K02563; EC 2.4.1.227]

The pathway described above: Vancomycin resistance - Allomuricauda ruestringensis
KEGG pathway mrs01502
Class: Human Diseases > Drug resistance: antimicrobial
